Organism: Solanum lycopersicum
Source: MapMan bin assignment (PLAZA 5.0)

Genes assigned to this bin (4):
DDTFR8, LOC101260189, LOC101255970, LOC101249490

MapMan bin: Protein homeostasis > protein quality control > Hsp90 chaperone system > Hsp90-co-chaperone (P23)
Identifier: 19.1.6.2
Parent bin: Protein homeostasis > protein quality control > Hsp90 chaperone system
